Pathway: O-Antigen nucleotide sugar biosynthesis - Candidatus Mancarchaeum acidiphilum Mia14
KEGG pathway marh00541
Organism: Candidatus Mancarchaeum acidiphilum Mia14 (Prokaryotes > Archaea > Microcaldota > Mancarchaeum)
Projected from a reference pathway through KEGG orthologs, so not all of it need apply to this organism.
Only part of this genome's gene assignments is listed here.
Class: Metabolism > Glycan biosynthesis and metabolism

[Reactions]
- D-glycero-alpha-D-manno-Heptose 7-phosphate => D-glycero-alpha-D-manno-Heptose 1,7-bisphosphate. D-glycero-alpha-D-manno-Heptose 7-phosphate + ATP <=> D-glycero-alpha-D-manno-Heptose 1,7-bisphosphate + ADP (R09770, EC 2.7.1.168). Catalysed by D-glycero-alpha-D-manno-heptose-7-phosphate kinase: Mia14_0639.
